RNF38: predicted functional interactions
Reactome functional interaction network. Organism: Homo sapiens.

- RNF38 has a predicted functional interaction (classifier score) with DZIP3 (0.91), RNF114 (0.91), RNF208 (0.94).